Organism: Alkalihalobacillus trypoxylicola. Proteins placed by automatic annotation (unreviewed entries).

Sub-pathway: FMN from riboflavin (ATP route)
Step 1 of 1: riboflavin kinase (EC 2.7.1.26); FAD synthase (EC 2.7.7.2). Genes: AZF04_01380 (A0A162F851)
  riboflavin + ATP = FMN + ADP + H(+) [RHEA:14357]
  FMN + ATP + H(+) = FAD + diphosphate [RHEA:17237]

Pathway: FMN biosynthesis (cofactor biosynthesis) in Alkalihalobacillus trypoxylicola.
